Alpha-ribazole biosynthesis in Massilia forsythiae

Class: Nucleoside biosynthesis. Proteins placed by automatic annotation (unreviewed entries).

Sub-pathway: alpha-ribazole from 5,6-dimethylbenzimidazole
Step 1 of 2: nicotinate-nucleotide--dimethylbenzimidazole phosphoribosyltransferase (EC 2.4.2.21). Genes: cobT (HH212_04720, A0A7Z2ZRF2)
  5,6-dimethylbenzimidazole + nicotinate beta-D-ribonucleotide = alpha-ribazole 5'-phosphate + nicotinate + H(+) [RHEA:11196]
